Organism: Micromonospora pisi. Proteins placed by automatic annotation (unreviewed entries).

Sub-pathway: 2-oxobutanoate from pyruvate
Step 1 of 3: (R)-citramalate synthase (EC 2.3.3.21). Genes: BDK92_5025 (A0A495JNS9)
  pyruvate + acetyl-CoA + H2O = (3R)-citramalate + CoA + H(+) [RHEA:19045]

Sub-pathway: L-isoleucine from 2-oxobutanoate
Step 1 of 4: acetolactate synthase (EC 2.2.1.6). Genes: BDK92_5015 (A0A495JNR9), BDK92_5016 (A0A495JQ35)
  2 pyruvate + H(+) = (2S)-2-acetolactate + CO2 [RHEA:25249]
Step 2 of 4: ketol-acid reductoisomerase (NADP(+)) (EC 1.1.1.86); ketol-acid reductoisomerase [NAD(P)(+)] (EC 1.1.1.383). Genes: ilvC (BDK92_5017, A0A495JRE4)
  (2R)-2,3-dihydroxy-3-methylbutanoate + NADP(+) = (2S)-2-acetolactate + NADPH + H(+) [RHEA:22068]
  (2R,3R)-2,3-dihydroxy-3-methylpentanoate + NADP(+) = (S)-2-ethyl-2-hydroxy-3-oxobutanoate + NADPH + H(+) [RHEA:13493]
Step 3 of 4: dihydroxy-acid dehydratase (EC 4.2.1.9). Genes: ilvD (BDK92_5013, A0A495JPS7)
  (2R)-2,3-dihydroxy-3-methylbutanoate = 3-methyl-2-oxobutanoate + H2O [RHEA:24809]
  (2R,3R)-2,3-dihydroxy-3-methylpentanoate = (S)-3-methyl-2-oxopentanoate + H2O [RHEA:27694]
Step 4 of 4: branched-chain-amino-acid transaminase (EC 2.6.1.42). Genes: BDK92_5022 (A0A495JQJ9)
  L-isoleucine + 2-oxoglutarate = (S)-3-methyl-2-oxopentanoate + L-glutamate [RHEA:24801]
  L-valine + 2-oxoglutarate = 3-methyl-2-oxobutanoate + L-glutamate [RHEA:24813]
  L-leucine + 2-oxoglutarate = 4-methyl-2-oxopentanoate + L-glutamate [RHEA:18321]

Pathway: L-isoleucine biosynthesis (amino-acid biosynthesis) in Micromonospora pisi.
